A KEGG organism pathway
Organism: Kwoniella botswanensis (Eukaryotes > Fungi > Basidiomycetes > Tremellomycetes)
Genes are placed on KEGG's reference pathway by orthology. The organism may not use every step.
Only part of this genome's gene assignments is listed here.

## Reaction sequence 1
1. Acetyl-CoA + Oxaloacetate <=> Citrate. Citrate + CoA <=> Acetyl-CoA + H2O + Oxaloacetate (R00351, EC 2.3.3.1). Catalysed by citrate synthase: L199_006079 (90017063).
2. Citrate <=> cis-Aconitate. Citrate <=> cis-Aconitate + H2O (R01325, EC 4.2.1.3). Catalysed by aconitate hydratase: L199_003905 (90014889).
3. cis-Aconitate <=> Isocitrate. Isocitrate <=> cis-Aconitate + H2O (R01900, EC 4.2.1.3). Catalysed by aconitate hydratase: L199_003905.
4. Isocitrate => Glyoxylate. Isocitrate <=> Succinate + Glyoxylate (R00479, EC 4.1.3.1). Catalysed by isocitrate/methylisocitrate lyase: L199_002770 (90013756).
5. Acetyl-CoA + Glyoxylate <=> (S)-Malate. (S)-Malate + CoA <=> Acetyl-CoA + H2O + Glyoxylate (R00472, EC 2.3.3.9). Catalysed by malate synthase: L199_002412 (90013399).
6. (S)-Malate <=> Oxaloacetate. (S)-Malate + NAD+ <=> Oxaloacetate + NADH + H+ (R00342, EC 1.1.1.37). Catalysed by malate dehydrogenase: L199_004248 (90015232), L199_004616 (90015600).

## Further reactions
* Glycine => L-Serine. 5,10-Methylenetetrahydrofolate + Glycine + H2O <=> Tetrahydrofolate + L-Serine (R00945, EC 2.1.2.1). Catalysed by glycine hydroxymethyltransferase: L199_007447 (90018431).
* Glycine => Ammonia. Glycine + Tetrahydrofolate + NAD+ <=> 5,10-Methylenetetrahydrofolate + Ammonia + CO2 + NADH + H+ (R01221, EC 1.4.1.27). Catalysed by dihydrolipoyl dehydrogenase: L199_007211 (90018195); glycine cleavage system T protein (aminomethyltransferase): L199_000516 (90011503).
* L-Glutamate => L-Glutamine. ATP + L-Glutamate + Ammonia <=> ADP + Orthophosphate + L-Glutamine (R00253, EC 6.3.1.2). Catalysed by glutamine synthetase: L199_002514 (90013501).
* Acetate => Acetyl-CoA. ATP + Acetate + CoA <=> AMP + Diphosphate + Acetyl-CoA (R00235, EC 6.2.1.1). Catalysed by acetyl-CoA synthetase: L199_001355 (90012342).

The pathway described above: Glyoxylate and dicarboxylate metabolism - Kwoniella botswanensis
KEGG pathway kbo00630
Class: Metabolism > Carbohydrate metabolism

## Modules complete in this genome
* Glyoxylate cycle (M00012)
